O-Antigen nucleotide sugar biosynthesis - Roseivivax sp. THAF197b
KEGG pathway rot00541
Organism: Roseivivax sp. THAF197b (Prokaryotes > Bacteria > Alphaproteobacteria > Roseivivax)
Genes are placed on KEGG's reference pathway by orthology. The organism may not use every step.
Class: Metabolism > Glycan biosynthesis and metabolism

The O-antigen is a repetitive glycan polymer with a repeat unit of two to six sugar residues, and comprises the outermost and immunogenic domain of the lipopolysaccharide (map00540). Most of the sugar residues are derived from nucleotide sugars and the genes for their biosynthesis seem to be well conserved among Gram-negative bacterial species. They include UDP-sugars synthesized from Glc-1P via UDP-Glc or from GlcNAc-1P via UDP-GlcNAc, GDP-sugars synthesized from Fru-6P via GDP-Man, and dTDP-sugars and CDP-sugars synthesized from Glc-1P via dTDP-Glc and CDP-Glc, respectively. CMP-sugars are also synthesized from UDP-GlcNAc. The O-antigen nucleotide sugar biosynthesis genes often form gene clusters with glycosyltransferase genes and other processing genes such as for translocation and polymerization.

## dTDP-L-Rha biosynthesis, Glc-1P => dTDP-L-Rha (module M00793, complete in this genome)
Step 1: D-Glucose 1-phosphate => dTDP-glucose. dTTP + D-Glucose 1-phosphate <=> Diphosphate + dTDP-glucose (R02328, EC 2.7.7.24). Catalysed by glucose-1-phosphate thymidylyltransferase: rmlA1 (FIV09_18635).
Step 2: dTDP-glucose => dTDP-4-oxo-6-deoxy-D-glucose. dTDP-glucose <=> dTDP-4-oxo-6-deoxy-D-glucose + H2O (R06513, EC 4.2.1.46). Catalysed by dTDP-glucose 4,6-dehydratase: rffG (FIV09_18645).
Step 3: dTDP-4-oxo-6-deoxy-D-glucose <=> dTDP-4-dehydro-beta-L-rhamnose (R06514, EC 5.1.3.13). Catalysed by dTDP-4-dehydrorhamnose 3,5-epimerase: rfbC (FIV09_13005).
Step 4: dTDP-4-dehydro-beta-L-rhamnose => dTDP-L-rhamnose. dTDP-L-rhamnose + NADP+ <=> dTDP-4-dehydro-beta-L-rhamnose + NADPH + H+ (R02777, EC 1.1.1.133). Catalysed by dTDP-4-dehydrorhamnose reductase: rfbD (FIV09_18640).

## CMP-KDO biosynthesis, ribulose-5P => CMP-KDO (module M00063, partly present)
Step 1: D-Ribulose 5-phosphate <=> D-Arabinose 5-phosphate. D-Arabinose 5-phosphate <=> D-Ribulose 5-phosphate (R01530, EC 5.3.1.13). Catalysed by arabinose-5-phosphate isomerase: kdsD1 (FIV09_13040), kdsD2 (FIV09_18440).
Step 2: D-Arabinose 5-phosphate => 3-Deoxy-D-manno-octulosonate 8-phosphate. 3-Deoxy-D-manno-octulosonate 8-phosphate + Orthophosphate <=> Phosphoenolpyruvate + D-Arabinose 5-phosphate + H2O (R03254, EC 2.5.1.55). Catalysed by 2-dehydro-3-deoxyphosphooctonate aldolase (KDO 8-P synthase): kdsA1 (FIV09_13030), kdsA2 (FIV09_18430).
Step 3: 3-Deoxy-D-manno-octulosonate 8-phosphate => 3-Deoxy-D-manno-octulosonate. Reaction R03350. No gene is listed for this step.
Step 4: 3-Deoxy-D-manno-octulosonate => CMP-3-deoxy-D-manno-octulosonate. CTP + 3-Deoxy-D-manno-octulosonate <=> Diphosphate + CMP-3-deoxy-D-manno-octulosonate (R03351, EC 2.7.7.38). Catalysed by 3-deoxy-manno-octulosonate cytidylyltransferase (CMP-KDO synthetase): kdsB1 (FIV09_13035), kdsB2 (FIV09_18435).

## UDP-GalNAcA biosynthesis, UDP-GlcNAc => UDP-GalNAcA (module M01036, partly present)
Step 1: UDP-N-acetyl-alpha-D-glucosamine => UDP-N-acetyl-2-amino-2-deoxy-D-glucuronate. UDP-N-acetyl-alpha-D-glucosamine + 2 NAD+ + H2O <=> UDP-N-acetyl-2-amino-2-deoxy-D-glucuronate + 2 NADH + 2 H+ (R00421, EC 1.1.1.136). Catalysed by UDP-N-acetyl-D-glucosamine/UDP-N-acetyl-D-galactosamine dehydrogenase: wbpA (FIV09_12075).
Step 2: UDP-N-acetyl-2-amino-2-deoxy-D-glucuronate <=> UDP-N-acetyl-D-galactosaminuronic acid. Reaction R08706. No gene is listed for this step.
Step 3: From the substrate of step 1: UDP-N-acetyl-alpha-D-glucosamine => UDP-N-acetyl-D-galactosamine. Reaction R00418. No gene is listed for this step.
Step 4: UDP-N-acetyl-D-galactosamine => UDP-N-acetyl-D-galactosaminuronic acid. UDP-N-acetyl-D-galactosamine + 2 NAD+ + H2O <=> UDP-N-acetyl-D-galactosaminuronic acid + 2 NADH + 2 H+ (R06894, EC 1.1.1.-). Catalysed by UDP-N-acetyl-D-glucosamine/UDP-N-acetyl-D-galactosamine dehydrogenase: wbpA.

## Further reactions
UDP-glucose => UDP-glucuronate. UDP-glucose + H2O + 2 NAD+ <=> UDP-glucuronate + 2 NADH + 2 H+ (R00286, EC 1.1.1.22). Catalysed by UDPglucose 6-dehydrogenase: tuaD (FIV09_13045).
D-Mannose 1-phosphate <=> GDP-mannose. GTP + D-Mannose 1-phosphate <=> Diphosphate + GDP-mannose (R00885, EC 2.7.7.13). Catalysed by mannose-1-phosphate guanylyltransferase / mannose-6-phosphate isomerase: algA2 (FIV09_18395).
D-Glucose 1-phosphate <=> UDP-glucose. UTP + D-Glucose 1-phosphate <=> Diphosphate + UDP-glucose (R00289, EC 2.7.7.9). Catalysed by UTP--glucose-1-phosphate uridylyltransferase: gtaB1 (FIV09_09195), gtaB2 (FIV09_16985).
N-Acetyl-alpha-D-glucosamine 1-phosphate => UDP-N-acetyl-alpha-D-glucosamine. UTP + N-Acetyl-alpha-D-glucosamine 1-phosphate <=> Diphosphate + UDP-N-acetyl-alpha-D-glucosamine (R00416, EC 2.7.7.23). Catalysed by bifunctional UDP-N-acetylglucosamine pyrophosphorylase / glucosamine-1-phosphate N-acetyltransferase: glmU1 (FIV09_04860).

## Compounds on the reference map, across all species
UDP-glucose; UDP-N-acetyl-alpha-D-glucosamine; UDP-alpha-D-galactose; D-Fructose 6-phosphate; GDP-mannose; D-Glucose 1-phosphate; CMP-N-acetylneuraminate; UDP-glucuronate; UDP-N-acetyl-D-galactosamine; N-Acetylneuraminate; D-Mannose 6-phosphate; GDP-L-fucose; CDP-glucose; UDP-D-galacturonate; D-Mannose 1-phosphate; N-Acetyl-D-mannosamine; dTDP-4-dehydro-beta-L-rhamnose; dTDP-glucose; UDP-N-acetyl-D-mannosamine; CDP-4-dehydro-6-deoxy-D-glucose; GDP-4-dehydro-6-deoxy-D-mannose; CDP-abequose; UDP-L-iduronate; GDP-6-deoxy-D-talose; GDP-6-deoxy-D-mannose; dTDP-6-deoxy-beta-L-talose; dTDP-L-rhamnose; CDP-3,6-dideoxy-D-glucose; CDP-3,6-dideoxy-D-mannose; UDP-alpha-D-galactofuranose; dTDP-4-amino-4,6-dideoxy-D-glucose; CDP-4-dehydro-3,6-dideoxy-D-glucose; dTDP-4-amino-4,6-dideoxy-D-galactose; N-Acetyl-alpha-D-glucosamine 1-phosphate; UDP-N-acetyl-2-amino-2-deoxy-D-glucuronate; UDP-2-acetamido-4-dehydro-2,6-dideoxyglucose; UDP-2-acetamido-4-amino-2,4,6-trideoxy-alpha-D-glucose; dTDP-4-acetamido-4,6-dideoxy-D-glucose; UDP-N-acetyl-D-mannosaminouronate; dTDP-D-fucose; dTDP-4-oxo-6-deoxy-D-glucose; dTDP-3-oxo-6-deoxy-D-glucose; dTDP-3-amino-3,6-dideoxy-D-glucose; UDP-N-acetyl-D-galactosaminuronic acid; CDP-4-dehydro-3,6-dideoxy-D-glucose epimer; CDP-ascarylose; UDP-2,3-diacetamido-2,3-dideoxy-alpha-D-glucuronate; UDP-2,3-diacetamido-2,3-dideoxy-alpha-D-mannuronate; UDP-2-acetamido-2,6-dideoxy-beta-L-arabino-hexos-4-ulose; dTDP-3-amino-3,6-dideoxy-alpha-D-galactopyranose; dTDP-3-dehydro-6-deoxy-alpha-D-galactopyranose; UDP-4-amino-4,6-dideoxy-N-acetyl-beta-L-altrosamine; UDP-2,4-bis(acetamido)-2,4,6-trideoxy-beta-L-altropyranose; 2,4-Bis(acetamido)-2,4,6-trideoxy-beta-L-altropyranose; Pseudaminic acid; CMP-pseudaminic acid; dTDP-3-acetamido-3,6-dideoxy-alpha-D-galactopyranose; UDP-2-acetamido-3-amino-2,3-dideoxy-alpha-D-glucuronate; UDP-2-acetamido-2-deoxy-alpha-D-ribo-hex-3-uluronate; dTDP-4-acetamido-4,6-dideoxy-alpha-D-galactose; GDP-4-dehydro-3,6-dideoxy-alpha-D-mannose; GDP-beta-L-colitose; GDP-4-amino-4,6-dideoxy-alpha-D-mannose; GDP-4-acetamido-4,6-dideoxy-alpha-D-mannose; dTDP-alpha-D-fucofuranose; UDP-2-acetamido-2,6-dideoxy-beta-L-talose; UDP-2-acetamido-2,6-dideoxy-beta-L-lyxo-4-hexulose; UDP-N-acetyl-beta-L-fucosamine; UDP-2-acetamido-2-deoxy-alpha-D-galacturonamide; UDP-2,3-dideoxy-2-acetamido-3-acetamidino-alpha-D-mannuronic acid; UDP-2-acetamido-4-(D-alanylamino)-2,4,6-trideoxy-alpha-D-glucopyranose; UDP-2-acetamido-4-(D-alanylamino)-2,4,6-trideoxy-alpha-D-mannopyranose; 2-Acetamido-4-(D-alanylamino)-2,4,6-trideoxy-D-mannopyranose; 5-N-Acetyl-7-N-(D-alanyl)-legionaminic acid; CMP-5-N-acetyl-7-N-(D-alanyl)-legionaminic acid; UDP-2,4-diacetamido-2,4,6-trideoxy-beta-L-idose; UDP-2,4-diacetamido-2,4,6-trideoxy-beta-L-gulose; 2,4-Diacetamido-2,4,6-trideoxy-beta-L-gulose; 5,7-Diacetamido-3,5,7,9-tetradeoxy-L-glycero-D-galacto-non-2-ulosonic acid; CMP-5,7-diacetamido-3,5,7,9-tetradeoxy-L-glycero-D-galacto-non-2-ulosonic acid; dTDP-3-acetamido-3,6-dideoxy-alpha-D-glucose; UDP-2-acetamido-2,6-dideoxy-beta-L-mannose; UDP-2-acetamido-2,6-dideoxy-beta-L-glucose; UDP-2-acetamido-2,6-dideoxy-alpha-D-galactose; UDP-2-acetamido-2,6-dideoxy-alpha-D-glucose; UDP-2,6-dideoxy-2-acetamidino-beta-L-galactose; UDP-4-amino-4,6-dideoxy-N-acetyl-beta-L-idosamine; GDP-N-formyl-alpha-D-perosamine; UDP-2-acetamido-4-amino-2,4,6-trideoxy-D-galactose; UDP-2-acetamido-2-deoxy-L-altruronic acid

## Modules complete in this genome
dTDP-L-Rha biosynthesis, Glc-1P => dTDP-L-Rha (M00793)

## Related pathways
Amino sugar and nucleotide sugar metabolism
